Isomerases: intramolecular lyases (EC 5.5) in the metabolic network seed_Seed160488_1 of Pseudomonas putida (strain ATCC 47054 / DSM 6125 / CFBP 8728 / NCIMB 11950 / KT2440)

- 2,5-Dihydro-5-oxofuran-2-acetate lyase (decyclizing) (rxn02782): cis,cis-muconate + H(+) <=> (S)-muconolactone [cytoplasm]. Genes: peg.3678. EC 5.5.1.1
- 2-Carboxy-2,5-dihydro-5-oxofuran-2-acetate lyase (decyclizing) (rxn02369): 3-carboxy-cis,cis-muconate + H(+) <=> (R)-2-(carboxymethyl)-5-oxo-2,5-dihydro-2-furoate [cytoplasm]. Genes: peg.1368. EC 5.5.1.2
